Pyridoxal phosphate biosynthesis in Thermocaproicibacter melissae MDTJ8

Genome GCF_024498295.1 (Clostridia); 3 of 8 orthologous groups present.

- PdxB, 4-phosphoerythronate dehydrogenase (COG1052; EC 1.1.1.290): NOG13_RS00210 (WP_283110316.1, 326 aa)
  4-phospho-D-erythronate + NAD(+) = (R)-3-hydroxy-2-oxo-4-phosphooxybutanoate + NADH + H(+)
- dxs, Deoxyxylulose-5-phosphate synthase (COG1154; EC 2.2.1.7): NOG13_RS03305 (WP_283110860.1, 624 aa)
  D-glyceraldehyde 3-phosphate + pyruvate + H(+) = 1-deoxy-D-xylulose 5-phosphate + CO2
- pdxK, Pyridoxal/pyridoxine/pyridoxamine kinase (COG2240; EC 2.7.1.35): NOG13_RS09140 (WP_283110237.1, 284 aa)
  pyridoxal + ATP = pyridoxal 5'-phosphate + ADP + H(+)
Not found in this genome: pdxA (COG1995), pdxJ (COG0854), pdxH (COG0259), SNZ1 (COG0214), SNZ2 (COG0311)
